protein N-glycosylation initial phase (eukaryotic)

Organism: Brassica rapa ssp. Pekinensis
Source: ChinesecabbageCyc enzyme list, placed on PMN pathways by enzyme name (computationally predicted pathway/genome database)

Identifier: MANNOSYL-CHITO-DOLICHOL-BIOSYNTHESIS
Synonyms: mannosyl-chito-dolichol biosynthesis; eukaryotic N-linked glycosylation initial steps; dolichyl-diphosphooligosaccharide biosynthesis and attachment
Pathway class: Oligosaccharide Biosynthesis; Protein Glycosylation
Linked pathways: Glc3Man9(GlcNAc)2-[protein] -> protein N-glycosylation (yeast) processing in the ER; UDP-α-D-glucose -> UDP-α-D-glucose biosynthesis I; GDP-α-D-mannose -> GDP-mannose biosynthesis; a dolichyl phosphate -> dolichol and dolichyl phosphate biosynthesis
Evidence in the reference record: experimental
References: PMID 11278778, 10336995, 9878760, 16100113, 15615718, 8472892, 3896128

Summary (from the reference record of this pathway):
General Information: Eukaryotes synthesize asparagine-linked glycans using the lipid-linked precursor, dolichyl-diphosphooligosaccharide. Animals, plants, most fungi, Dictyostelium discoideum (slime mold), and Euglena gracilis use this tetradecasaccharide (14-sugar) precursor, although other protists glycosylate the precursor differently [PMID 15665075, 6088086]. The pathway for N-glycosylation is highly conserved. There is sequence similarity between some of the eukaryotic glycosyltransferases and bacterial transferases involved in murein and lipopolysaccharide biosynthesis. In addition, an N-linked protein glycosylation pathway similar to eukaryotes is found in the archaea (reviewed in [PMID 9878760]). The biosynthetic pathway for this lipid-linked precursor begins with the phosphorylation of dolichol, followed by stepwise addition of sugar residues to form the product dolichyl-diphosphooligosaccharide. This pathway is of particular interest in humans, because defects in the glycosyltransferases involved lead to congenital disorders of glycosylation. The genetic analysis of this pathway in a model organism, the budding yeast Saccharomyces cerevisiae, has helped to elucidate the molecular basis of these disorders (reviewed in [PMID 11306275]). Note that in plants, little information is known concerning the biosynthesis of dolichols [PMID 15336563]. Dolichyl phosphate is the essential carrier lipid for glycosyl residues. Each of the glycosyl residues is added by a specific glycosyltransferase, although not all have been defined [PMID 10517826]. Reactions in this pathway without defined or putative enzymes are indicated as hypothetical. The substrate specificity of these enzymes results in a highly ordered assembly of glycosyl residues [PMID 10336995]. Very little information regarding this pathway is available for the species Arabidopsis thaliana.

Reactions in order:
1. a dolichyl phosphate + UDP-N-acetyl-α-D-glucosamine => N-acetyl-α-D-glucosaminyl-diphosphodolichol + UMP (EC 2.7.8.15; 2.7.8.15-RXN)
   no enzyme is linked to this step in the database
2. N-acetyl-α-D-glucosaminyl-diphosphodolichol + UDP-N-acetyl-α-D-glucosamine => N-acetyl-β-D-glucosaminyl-(1→4)-N-acetyl-α-D-glucosaminyl-diphosphodolichol + H+ + UDP (EC 2.4.1.141; 2.4.1.141-RXN)
   enzyme: N-acetylglucosaminyldiphosphodolichol N-acetylglucosaminyltransferase, encoded by BRAA01G019920.3.5C
3. N-acetyl-β-D-glucosaminyl-(1→4)-N-acetyl-α-D-glucosaminyl-diphosphodolichol + GDP-α-D-mannose => β-D-Man-(1→4)-β-D-GlcNAc-(1→4)-α-D-GlcNAc-diphosphodolichol + H+ + GDP (EC 2.4.1.142; 2.4.1.142-RXN)
   enzyme: chitobiosyldiphosphodolichol beta-mannosyltransferase, encoded by BRAA09G059920.3.5C, BRAA06G012530.3.5C
4. β-D-Man-(1→4)-β-D-GlcNAc-(1→4)-α-D-GlcNAc-diphosphodolichol + GDP-α-D-mannose => α-D-Man-(1→3)-β-D-Man-(1→4)-β-D-GlcNAc-(1→4)-α-D-GlcNAc-diphosphodolichol + H+ + GDP (EC 2.4.1.132; RXN-5462)
   enzyme: GDP-Man:Man1GlcNAc2-PP-dolichol alpha-1,3-mannosyltransferase, encoded by BRAA06G015530.3.5C, BRAA06G043650.3.5C, BRAA07G042800.3.5C, BRAA02G025690.3.5C
5. α-D-Man-(1→3)-β-D-Man-(1→4)-β-D-GlcNAc-(1→4)-α-D-GlcNAc-diphosphodolichol + GDP-α-D-mannose => α-D-Man-(1→3)-[α-D-Man-(1→6)]-α-D-Man-(1→4)-β-D-GlcNAc-(1→4)-α-D-GlcNAc-diphosphodolichol + H+ + GDP (EC 2.4.1.257; RXN-5463)
   enzyme: GDP-Man:Man2GlcNAc2-PP-dolichol alpha-1,6-mannosyltransferase, encoded by BRAA06G015530.3.5C, BRAA06G043650.3.5C, BRAA07G042800.3.5C, BRAA02G025690.3.5C
6. α-D-Man-(1→3)-[α-D-Man-(1→6)]-α-D-Man-(1→4)-β-D-GlcNAc-(1→4)-α-D-GlcNAc-diphosphodolichol + 2 GDP-α-D-mannose => α-D-Man-(1→2)-α-D-Man-(1→2)-α-D-Man-(1→3)-[α-D-Man-(1→6)]-β-D-Man-(1→4)-β-D-GlcNAc-(1→4)-α-D-GlcNAc-diphosphodolichol + 2 GDP + 2 H+ (EC 2.4.1.131; RXN-5464)
   enzyme: DP-Man:Man3GlcNAc2-PP-dolichol alpha-1,2-mannosyltransferase, encoded by BRAA04G029410.3.5C, BRAA05G005840.3.5C
7. α-D-Man-(1→2)-α-D-Man-(1→2)-α-D-Man-(1→3)-[α-D-Man-(1→6)]-β-D-Man-(1→4)-β-D-GlcNAc-(1→4)-α-D-GlcNAc-diphosphodolichol [in] => α-D-Man-(1→2)-α-D-Man-(1→2)-α-D-Man-(1→3)-[α-D-Man-(1→6)]-β-D-Man-(1→4)-β-D-GlcNAc-(1→4)-α-D-GlcNAc-diphosphodolichol [out] (RXN-16592)
   no enzyme is linked to this step in the database
8. GDP-α-D-mannose + a dolichyl phosphate => a dolichyl β-D-mannosyl phosphate + GDP (EC 2.4.1.83; 2.4.1.83-RXN)
   no enzyme is linked to this step in the database
9. a dolichyl β-D-mannosyl phosphate [in] => a dolichyl β-D-mannosyl phosphate [out] (RXN-16594)
   no enzyme is linked to this step in the database
10. α-D-Man-(1→2)-α-D-Man-(1→2)-α-D-Man-(1→3)-[α-D-Man-(1→6)]-β-D-Man-(1→4)-β-D-GlcNAc-(1→4)-α-D-GlcNAc-diphosphodolichol + a dolichyl β-D-mannosyl phosphate => α-D-Man-(1→2)-α-D-Man-(1→2)-α-D-Man-(1→3)-[α-D-Man-(1→3)-α-D-Man-(1→6)]-β-D-Man-(1→4)-β-D-GlcNAc-(1→4)-α-D-GlcNAc-diphosphodolichol + a dolichyl phosphate + H+ (EC 2.4.1.258; RXN-5466)
   enzyme: dolichyl-P-Man:Man5GlcNAc2-PP-dolichol alpha-1,3-mannosyltransferase, encoded by BRAA05G000200.3.5C
   follows step 7
11. α-D-Man-(1→2)-α-D-Man-(1→2)-α-D-Man-(1→3)-[α-D-Man-(1→3)-α-D-Man-(1→6)]-β-D-Man-(1→4)-β-D-GlcNAc-(1→4)-α-D-GlcNAc-diphosphodolichol + a dolichyl β-D-mannosyl phosphate => α-D-Man-(1→2)-α-D-Man-(1→2)-α-D-Man-(1→3)-[α-D-Man-(1→2)-α-D-Man-(1→3)-α-D-Man-(1→6)]-β-D-Man-(1→4)-β-D-GlcNAc-(1→4)-α-D-GlcNAc-diphosphodolichol + a dolichyl phosphate + H+ (EC 2.4.1.259; RXN-5467)
   enzyme: (mannosyl)6-(N-acetylglucosaminyl)2-diphosphodolichol:dolichyl beta-D-mannosyl phosphate mannosyl transferase, encoded by BRAA04G014120.3.5C, BRAA06G012770.3.5C, BRAA02G005730.3.5C, BRAA08G030060.3.5C
12. α-D-Man-(1→2)-α-D-Man-(1→2)-α-D-Man-(1→3)-[α-D-Man-(1→2)-α-D-Man-(1→3)-α-D-Man-(1→6)]-β-D-Man-(1→4)-β-D-GlcNAc-(1→4)-α-D-GlcNAc-diphosphodolichol + a dolichyl β-D-mannosyl phosphate => α-D-Man-a-(1→2)-α-D-Man-(1→2)-α-D-Man-(1→3)-[α-D-Man-(1→2)-α-D-Man-(1→3)-[α-D-Man-(1→6)]-α-D-Man-(1→6)]-β-D-Man-(1→4)-β-D-GlcNAc-(1→4)-α-D-GlcNAc-diphosphodolichol + a dolichyl phosphate + H+ (EC 2.4.1.260; RXN-5468)
   enzyme: dolichyl-P-Man:Man7GlcNAc2-PP-dolichol alpha-1,6-mannosyltransferase, encoded by BRAA09G068180.3.5C, BRAA10G000050.3.5C
13. α-D-Man-a-(1→2)-α-D-Man-(1→2)-α-D-Man-(1→3)-[α-D-Man-(1→2)-α-D-Man-(1→3)-[α-D-Man-(1→6)]-α-D-Man-(1→6)]-β-D-Man-(1→4)-β-D-GlcNAc-(1→4)-α-D-GlcNAc-diphosphodolichol + a dolichyl β-D-mannosyl phosphate => α-D-Man-(1→2)-α-D-Man-(1→2)-α-D-Man-(1→3)-[α-D-Man-(1→2)-α-D-Man-(1→3)-[α-D-Man-(1→2)-α-D-Man-(1→6)]-α-D-Man-(1→6)]-β-D-Man-(1→4)-β-D-GlcNAc-(1→4)-α-D-GlcNAc-diphosphodolichol + a dolichyl phosphate + H+ (EC 2.4.1.261; RXN-5469)
   enzyme: (mannosyl)8-(N-acetylglucosaminyl)2-diphosphodolichol:dolichyl beta-D-mannosyl phosphate mannosyl transferase, encoded by BRAA04G014120.3.5C, BRAA06G012770.3.5C, BRAA02G005730.3.5C, BRAA08G030060.3.5C
14. a dolichyl phosphate + UDP-α-D-glucose => a dolichyl β-D-glucosyl phosphate + UDP (EC 2.4.1.117; 2.4.1.117-RXN)
   enzyme: UDP-glucose:dolichyl-phosphate glucosyltransferase, encoded by BRAA03G020880.3.5C, BRAA05G006350.3.5C
15. a dolichyl β-D-glucosyl phosphate [in] => a dolichyl β-D-glucosyl phosphate [out] (RXN-16593)
   no enzyme is linked to this step in the database
16. α-D-Man-(1→2)-α-D-Man-(1→2)-α-D-Man-(1→3)-[α-D-Man-(1→2)-α-D-Man-(1→3)-[α-D-Man-(1→2)-α-D-Man-(1→6)]-α-D-Man-(1→6)]-β-D-Man-(1→4)-β-D-GlcNAc-(1→4)-α-D-GlcNAc-diphosphodolichol + a dolichyl β-D-glucosyl phosphate => α-D-Glc-(1→3)-α-D-Man-(1→2)-α-D-Man-(1→2)-α-D-Man-(1→3)-[α-D-Man-(1→2)-α-D-Man-(1→3)-[α-D-Man-(1→2)-α-D-Man-(1→6)]-α-D-Man-(1→6)]-β-D-Man-(1→4)-β-D-GlcNAc-(1→4)-α-D-GlcNAc-diphosphodolichol + a dolichyl phosphate + H+ (EC 2.4.1.267; RXN-5470)
   enzyme: (mannosyl)9-(N-acetylglucosaminyl)2-diphosphodolichol glucosyltransferase, encoded by BRAA04G011810.3.5C
   follows step 13
17. α-D-Glc-(1→3)-α-D-Man-(1→2)-α-D-Man-(1→2)-α-D-Man-(1→3)-[α-D-Man-(1→2)-α-D-Man-(1→3)-[α-D-Man-(1→2)-α-D-Man-(1→6)]-α-D-Man-(1→6)]-β-D-Man-(1→4)-β-D-GlcNAc-(1→4)-α-D-GlcNAc-diphosphodolichol + a dolichyl β-D-glucosyl phosphate => α-D-Glc-(1→3)-α-D-Glc-(1→3)-α-D-Man-(1→2)-α-D-Man-(1→2)-α-D-Man-(1→3)-[α-D-Man-(1→2)-α-D-Man-(1→3)-[α-D-Man-(1→2)-α-D-Man-(1→6)]-α-D-Man-(1→6)]-β-D-Man-(1→4)-β-D-GlcNAc-(1→4)-α-D-GlcNAc-diphosphodolichol + a dolichyl phosphate + H+ (EC 2.4.1.265; RXN-5471)
   no enzyme is linked to this step in the database
18. α-D-Glc-(1→3)-α-D-Glc-(1→3)-α-D-Man-(1→2)-α-D-Man-(1→2)-α-D-Man-(1→3)-[α-D-Man-(1→2)-α-D-Man-(1→3)-[α-D-Man-(1→2)-α-D-Man-(1→6)]-α-D-Man-(1→6)]-β-D-Man-(1→4)-β-D-GlcNAc-(1→4)-α-D-GlcNAc-diphosphodolichol + a dolichyl β-D-glucosyl phosphate => α-D-Glc-(1→2)-α-D-Glc-(1→3)-α-D-Glc-(1→3)-α-D-Man-(1→2)-α-D-Man-(1→2)-α-D-Man-(1→3)-[α-D-Man-(1→2)-α-D-Man-(1→3)-[α-D-Man-(1→2)-α-D-Man-(1→6)]-α-D-Man-(1→6)]-β-D-Man-(1→4)-β-D-GlcNAc-(1→4)-α-D-GlcNAc-diphosphodolichol + a dolichyl phosphate + H+ (EC 2.4.1.256; RXN-5472)
   enzyme: dolichyl-P-Glc:Glc2Man9GlcNAc2-PP-dolichol alpha-1,2-glucosyltransferase, encoded by BRAA03G000770.3.5C
19. α-D-Glc-(1→2)-α-D-Glc-(1→3)-α-D-Glc-(1→3)-α-D-Man-(1→2)-α-D-Man-(1→2)-α-D-Man-(1→3)-[α-D-Man-(1→2)-α-D-Man-(1→3)-[α-D-Man-(1→2)-α-D-Man-(1→6)]-α-D-Man-(1→6)]-β-D-Man-(1→4)-β-D-GlcNAc-(1→4)-α-D-GlcNAc-diphosphodolichol + a [protein]-L-asparagine => a dolichyl diphosphate + Glc3Man9(GlcNAc)2-[protein] [in] + H+ [in] (EC 2.4.99.18; 2.4.1.119-RXN)
   no enzyme is linked to this step in the database

Genes (20): BRAA01G019920.3.5C, BRAA09G059920.3.5C, BRAA06G012530.3.5C, BRAA06G015530.3.5C, BRAA06G043650.3.5C, BRAA07G042800.3.5C, BRAA02G025690.3.5C, BRAA04G029410.3.5C, BRAA05G005840.3.5C, BRAA05G000200.3.5C, BRAA04G014120.3.5C, BRAA06G012770.3.5C, BRAA02G005730.3.5C, BRAA08G030060.3.5C, BRAA09G068180.3.5C, BRAA10G000050.3.5C, BRAA03G020880.3.5C, BRAA05G006350.3.5C, BRAA04G011810.3.5C, BRAA03G000770.3.5C
